Organism: Zunongwangia mangrovi. Proteins placed by automatic annotation (unreviewed entries).

Sub-pathway: D-xylulose 5-phosphate from L-arabinose (bacterial route)
Step 1 of 3: L-arabinose isomerase (EC 5.3.1.4). Genes: araA (SAMN04487907_10773, A0A1I1L6B0)
  beta-L-arabinopyranose = L-ribulose [RHEA:14821]

Pathway: L-arabinose degradation via L-ribulose (carbohydrate degradation) in Zunongwangia mangrovi.
